158841.3 (emmamglass/ProbioticsAndWomensHealth): Biotin metabolism
Organism: Leminorella richardii
6 reactions and 8 genes.
The model file names no subsystems; reactions are grouped by the subsystem or pathway that their identifiers have in BiGG, VMH, KEGG or MetaCyc, so a group may be only a fragment of its pathway.
The model names genes by KEGG entries, such as lri:NCTC12151_00237. These are probably homologs, not this organism's own genes.

1. Pimelyl-[Acyl-Carrier Protein] Methyl Ester Hydrolase (rxn16573_c), EC 3.1.1.85
   O-[S-(6-methoxycarbonylhexanoyl)pantetheine-4'-phosphoryl]-L-serine(1-) residue + H2O <-> 7-Hydroxy-7-oxoheptanoyl-[acyl-carrier protein] + Methanol  (cytosol)
   Genes: lri:NCTC12151_00237

2. 7,8-diaminonanoate transaminase (rxn27779_c), EC 2.6.1.62
   8-Amino-7-oxononanoate + S-Adenosyl-L-methionine <-> 7-8-Diaminononanoate + S-Adenosyl-4-methylthio-2-oxobutanoate  (cytosol)
   Genes: ear:CCG31080 or lri:NCTC12151_02380

3. 7,8-Diaminononanoate:carbon-dioxide cyclo-ligase (rxn27785_c), EC 6.3.3.3
   ATP + CO2 + 7-8-Diaminononanoate -> Dethiobiotin + ADP + Phosphate + 3 H+  (cytosol)
   Genes: lri:NCTC12151_01848 or sgl:SG1466 or lri:NCTC12151_02382

4. S-Adenosyl-L-Methionine:Malonyl-Coa O-Methyltransferase (rxn16385_c), EC 2.1.1.197
   S-Adenosyl-L-methionine + Malonyl-CoA <-> Malonyl-CoA methyl ester + S-Adenosyl-homocysteine  (cytosol)
   Genes: afl:Aflv_1165

5. Biotin:CoA ligase (AMP-forming) (rxn00792_c), EC 6.2.1.11, 6.3.4.10, 6.3.4.11
   BIOT + ATP -> Biotinyl-5-AMP + PPi  (cytosol)
   Genes: lri:NCTC12151_03328

6. Biotinyl-5'-AMP:apo-[carboxylase] ligase (AMP-forming) (rxn06864_c), EC 6.3.4.10, 6.3.4.11, 6.3.4.15
   Apo-[carboxylase] + Biotinyl-5-AMP <-> AMP + 2 H+ + Holo-[carboxylase]  (cytosol)
   Genes: lri:NCTC12151_03328